Organism: [Clostridium] fimetarium. Proteins placed by automatic annotation (unreviewed entries).

Member: protein-tyrosine-phosphatase (EC 3.1.3.48). Genes: SAMN05421659_11840 (A0A1I0RL65)
  O-phospho-L-tyrosyl-[protein] + H2O = L-tyrosyl-[protein] + phosphate [RHEA:10684]

Pathway: capsule polysaccharide biosynthesis (capsule biogenesis) in [Clostridium] fimetarium.
